Organism: Larkinella humicola. Proteins placed by automatic annotation (unreviewed entries).

Sub-pathway: L-glutamate from L-proline
Step 2 of 2: L-glutamate gamma-semialdehyde dehydrogenase (EC 1.2.1.88). Genes: pruA (F0P93_17305, A0A5N1JI12), pruA (F0P93_15910, A0A5N1JL53)
  L-glutamate 5-semialdehyde + NAD(+) + H2O = L-glutamate + NADH + 2 H(+) [RHEA:30235]

Pathway: L-proline degradation into L-glutamate (amino-acid degradation) in Larkinella humicola.
